Ribosome - Electrophorus electricus (electric eel)
KEGG pathway eee03010
Organism: Electrophorus electricus (electric eel) (Eukaryotes > Animals > Fishes > Gymnotiformes)
Genes are placed on KEGG's reference pathway by orthology. The organism may not use every step.
Class: Genetic Information Processing > Translation

[Genes]
  113569199: large subunit 5S ribosomal RNA [K01981]
  113581622: large subunit 5.8S ribosomal RNA [K01986]
  mrpl1 (113589103): large subunit ribosomal protein L1 [K02863]
  mrpl10 (113583973): large subunit ribosomal protein L10 [K02864]
  rpl10a (113590107): large subunit ribosomal protein L10Ae [K02865]
  rpl10 (113570048): large subunit ribosomal protein L10e [K02866]
  mrpl11 (113579243): large subunit ribosomal protein L11 [K02867]
  rpl11 (113578444): large subunit ribosomal protein L11e [K02868]
  rpl12 (113570268): large subunit ribosomal protein L12e [K02870]
  mrpl13 (113570679): large subunit ribosomal protein L13 [K02871]
  rpl13a (113590988): large subunit ribosomal protein L13Ae [K02872]
  rpl13 (113578046): large subunit ribosomal protein L13e [K02873]
  mrpl14 (113577737): large subunit ribosomal protein L14 [K02874]
  rpl14 (113580090): large subunit ribosomal protein L14e [K02875]
  mrpl15 (113579302): large subunit ribosomal protein L15 [K02876]
  rpl15 (113586479): large subunit ribosomal protein L15e [K02877]
  mrpl16 (113576587): large subunit ribosomal protein L16 [K02878]
  mrpl17 (113571937): large subunit ribosomal protein L17 [K02879]
  rpl17 (113570760): large subunit ribosomal protein L17e [K02880]
  mrpl18 (113582677): large subunit ribosomal protein L18 [K02881]
  rpl18a (113573668): large subunit ribosomal protein L18Ae [K02882]
  rpl18 (113575262): large subunit ribosomal protein L18e [K02883]
  rpl19 (113576888): large subunit ribosomal protein L19e [K02885]
  mrpl2 (113577733): large subunit ribosomal protein L2 [K02886]
  mrpl20 (113582803): large subunit ribosomal protein L20 [K02887]
  mrpl21 (113586069): large subunit ribosomal protein L21 [K02888]
  rpl21 (113576128): large subunit ribosomal protein L21e [K02889]
  mrpl22 (113571279): large subunit ribosomal protein L22 [K02890]
  mrpl23 (113589504): large subunit ribosomal protein L23 [K02892]
  rpl23a (113575254): large subunit ribosomal protein L23Ae [K02893]
  rpl23 (113582210): large subunit ribosomal protein L23e [K02894]
  mrpl24 (113582912): large subunit ribosomal protein L24 [K02895]
  rsl24d1 (113571868): large subunit ribosomal protein L24e [K02896]
  rpl24 (113576797): large subunit ribosomal protein L24e [K02896]
  rpl26 (113577149): large subunit ribosomal protein L26e [K02898]
  mrpl27 (113576325): large subunit ribosomal protein L27 [K02899]
  rpl27a (113588769): large subunit ribosomal protein L27Ae [K02900]
  rpl27 (113582186): large subunit ribosomal protein L27e [K02901]
  mrpl28 (113591749): large subunit ribosomal protein L28 [K02902]
  rpl28 (113582123): large subunit ribosomal protein L28e [K02903]
  rpl29 (113582012): large subunit ribosomal protein L29e [K02905]
  mrpl3 (113580424): large subunit ribosomal protein L3 [K02906]
  mrpl30 (113591096): large subunit ribosomal protein L30 [K02907]
  rpl30 (113575084): large subunit ribosomal protein L30e [K02908]
  rpl31 (113592177): large subunit ribosomal protein L31e [K02910]
  mrpl32 (113577073): large subunit ribosomal protein L32 [K02911]
  rpl32 (113583712): large subunit ribosomal protein L32e [K02912]
  mrpl33 (113572151): large subunit ribosomal protein L33 [K02913]
  rpl34 (113577316): large subunit ribosomal protein L34e [K02915]
  mrpl35 (113583321): large subunit ribosomal protein L35 [K02916]
  rpl35a (113592039): large subunit ribosomal protein L35Ae [K02917]
  rpl35 (113591962): large subunit ribosomal protein L35e [K02918]
  rpl36 (113591725): large subunit ribosomal protein L36e [K02920]
  rpl37a (113586495): large subunit ribosomal protein L37Ae [K02921]
  rpl37 (113590191): large subunit ribosomal protein L37e [K02922]
  rpl38 (113592319): large subunit ribosomal protein L38e [K02923]
  rpl39 (113582650): large subunit ribosomal protein L39e [K02924]
  rpl3l (113573275): large subunit ribosomal protein L3e [K02925]
  rpl3 (113582203): large subunit ribosomal protein L3e [K02925]
  mrpl4 (113582539): large subunit ribosomal protein L4 [K02926]
  uba52 (113585963): ubiquitin-60S ribosomal protein L40 [K02927]
  rpl36a (113567937): large subunit ribosomal protein L44e [K02929]
  rpl4 (113570826): large subunit ribosomal protein L4e [K02930]
  rpl5b (113571657): large subunit ribosomal protein L5e [K02932]
  rpl5a (113590727): large subunit ribosomal protein L5e [K02932]
  rpl6 (113590672): large subunit ribosomal protein L6e [K02934]
  mrpl12 (113587866): large subunit ribosomal protein L7/L12 [K02935]
  rpl7a (113570251): 60S ribosomal protein L7a [K02936]
  rpl7 (113578068): large subunit ribosomal protein L7e [K02937]
  rpl8 (113567481): large subunit ribosomal protein L8e [K02938]
  mrpl9 (113582913): large subunit ribosomal protein L9 [K02939]
  rpl9 (113579950): large subunit ribosomal protein L9e [K02940]
  rplp0 (113577550): large subunit ribosomal protein LP0 [K02941]
  rplp1 (113590647): large subunit ribosomal protein LP1 [K02942]
  mrps10 (113575789): small subunit ribosomal protein S10 [K02946]
  rps10 (113571674): small subunit ribosomal protein S10e [K02947]
  mrps11 (113573918): small subunit ribosomal protein S11 [K02948]
  rps11 (113589917): small subunit ribosomal protein S11e [K02949]
  mrps12 (113574354): small subunit ribosomal protein S12 [K02950]
  rps12 (113567512): small subunit ribosomal protein S12e [K02951]
  rps13 (113575761): small subunit ribosomal protein S13e [K02953]
  rps13 (113576613): small subunit ribosomal protein S13e [K02953]
  mrps14 (113578227): small subunit ribosomal protein S14 [K02954]
  rps14 (113571252): small subunit ribosomal protein S14e [K02955]
  mrps15 (113578077): small subunit ribosomal protein S15 [K02956]
  rps15a (113591640): small subunit ribosomal protein S15Ae [K02957]
  rps15 (113574553): small subunit ribosomal protein S15e [K02958]
  mrps16 (113572408): small subunit ribosomal protein S16 [K02959]
  rps16 (113582641): small subunit ribosomal protein S16e [K02960]
  mrps17 (113582744): small subunit ribosomal protein S17 [K02961]
  mrps18c (113570712): small subunit ribosomal protein S18 [K02963]
  mrps18a (113578111): small subunit ribosomal protein S18 [K02963]
  rps18 (113583847): small subunit ribosomal protein S18e [K02964]
  rps19 (113589554): small subunit ribosomal protein S19e [K02966]
  mrps2 (113583952): small subunit ribosomal protein S2 [K02967]
  rps20 (113579326): small subunit ribosomal protein S20e [K02969]
  mrps21 (113572573): small subunit ribosomal protein S21 [K02970]
  rps21 (113576361): small subunit ribosomal protein S21e [K02971]
  rps23 (113572397): small subunit ribosomal protein S23e [K02973]
  rps24 (113580960): small subunit ribosomal protein S24e [K02974]
  rps26l (113581557): small subunit ribosomal protein S26e [K02976]
  rps27a (113591112): ubiquitin-40S ribosomal protein S27a [K02977]
  rps27l (113573110): 40S ribosomal protein S27-like [K02978]
  rps28 (113585015): small subunit ribosomal protein S28e [K02979]
  rps29 (113569664): small subunit ribosomal protein S29e [K02980]
  rps2 (113573236): small subunit ribosomal protein S2e [K02981]
  faua (113569741): ubiquitin-like protein fubi and ribosomal protein S30 [K02983]
  rps3a (113582231): small subunit ribosomal protein S3Ae [K02984]
  rps3 (113576969): 40S ribosomal protein S3 [K02985]
  rps4x (113576572): small subunit ribosomal protein S4e [K02987]
  mrps5 (113592065): small subunit ribosomal protein S5 [K02988]
  mrps6 (113585775): small subunit ribosomal protein S6 [K02990]
  rps6 (113585876): 40S ribosomal protein S6 [K02991]
  mrps7 (113591408): small subunit ribosomal protein S7 [K02992]
  rps7 (113570501): small subunit ribosomal protein S7e [K02993]
  rps8a (113576474): small subunit ribosomal protein S8e [K02995]
  mrps9 (113574004): small subunit ribosomal protein S9 [K02996]
  rps9 (113574798): small subunit ribosomal protein S9e [K02997]
  rpsa (113584798): small subunit ribosomal protein SAe [K02998]
  mrpl58 (113570931): peptidyl-tRNA hydrolase ICT1, mitochondrial [K15033; EC 3.1.1.29]
  mrps18b (113567587): small subunit ribosomal protein S18b, mitochondrial [K16174]
  aurkaip1 (113581294): aurora kinase A-interacting protein [K16830]
  mrps22 (113584994): small subunit ribosomal protein S22 [K17401]
  mrps23 (113586750): small subunit ribosomal protein S23 [K17402]
  mrps24 (113584223): small subunit ribosomal protein S24 [K17403]
  mrps25 (113584329): small subunit ribosomal protein S25 [K17404]
  mrps26 (113585803): small subunit ribosomal protein S26 [K17405]
  mrps27 (113571029): small subunit ribosomal protein S27 [K17406]
  mrps28 (113581473): small subunit ribosomal protein S28 [K17407]
  dap3 (113570602): 28S ribosomal protein S29, mitochondrial [K17408]
  mrps30 (113572916): small subunit ribosomal protein S30 [K17409]
  mrps31 (113570193): small subunit ribosomal protein S31 [K17410]
  mrps33 (113572514): small subunit ribosomal protein S33 [K17411]
  mrps34 (113580223): small subunit ribosomal protein S34 [K17412]
  mrps35 (113583576): small subunit ribosomal protein S35 [K17413]
  kgd4 (113580056): small subunit ribosomal protein S36 [K17414]
  mrpl37 (113589979): large subunit ribosomal protein L37 [K17418]
  113581975: large subunit ribosomal protein L38 [K17419]
  mrpl39 (113574588): large subunit ribosomal protein L39 [K17420]
  mrpl41 (113577768): large subunit ribosomal protein L41 [K17422]
  mrpl42 (113584631): large subunit ribosomal protein L42 [K17423]
  mrpl43 (113577645): large subunit ribosomal protein L43 [K17424]
  mrpl44 (113581581): large subunit ribosomal protein L44 [K17425; EC 3.1.26.-]
  mrpl46 (113573943): large subunit ribosomal protein L46 [K17427]
  mrpl47 (113579556): large subunit ribosomal protein L47 [K17428]
  mrpl48 (113573318): large subunit ribosomal protein L48 [K17429]
  mrpl49 (113576104): large subunit ribosomal protein L49 [K17430]
  mrpl51 (113573100): large subunit ribosomal protein L51 [K17432]
  mrpl52 (113578320): large subunit ribosomal protein L52 [K17433]
  mrpl53 (113575049): large subunit ribosomal protein L53 [K17434]
  mrpl54 (113574505): large subunit ribosomal protein L54 [K17435]
  mrpl55 (113572072): large subunit ribosomal protein L55 [K17436]
  ptcd3 (113576542): pentatricopeptide repeat domain-containing protein 3, mitochondrial [K17659]
